Indole alkaloid biosynthesis - Arabidopsis thaliana (thale cress)
KEGG pathway ath00901
Organism: Arabidopsis thaliana (thale cress) (Eukaryotes > Plants > Eudicots > Mustard family)
Class: Metabolism > Biosynthesis of other secondary metabolites

[Reactions]
Vindoline + Catharanthine <=> 3',4'-Anhydrovinblastine (R05858). Catalysed by peroxidase PRX1: AT1G71695.
L-Tryptophan => Tryptamine. L-Tryptophan <=> Tryptamine + CO2 (R00685, EC 4.1.1.105, 4.1.1.28). Catalysed by aromatic-L-amino-acid/L-tryptophan decarboxylase: AAS (AT2G20340).
Tryptamine + Secologanin => 3-alpha(S)-Strictosidine. 3-alpha(S)-Strictosidine + H2O <=> Tryptamine + Secologanin (R03738, EC 3.5.99.13). Catalysed by strictosidine synthase: SS3 (AT1G74000), AT1G74010, SS2 (AT1G74020).

[Compounds on the reference map, across all species]
D-Glucose; L-Tryptophan; Tryptamine; Deacetylvindoline; Vindoline; Vomilenine; Secologanin; Raucaffricine; (19E)-Geissoschizine; Desacetoxyvindoline; Strictosidine aglycone; 3-alpha(S)-Strictosidine; 4,21-Dehydrogeissoschizine; 4-(3-Methylbut-2-enyl)-L-tryptophan; 16-Methoxy-2,3-dihydro-3-hydroxytabersonine; Elymoclavine; Strychnine; Physostigmine; Harmaline; Harmine; Ajmaline; Vinblastine; Vincristine; Lysergic acid; Ergotamine; Psilocybin; Psilocin; Agroclavine; Ajmalicine; Akuammicine; Alstonine; Brucine; Calligonine; Catharanthine; Chanoclavine-I; Harman; Sarpagine; Serpentine; Tetrahydroharmine; Tabersonine; Polyneuridine aldehyde; 16-Epivellosimine; Vellosimine; 10-Deoxysarpagine; 3',4'-Anhydrovinblastine; 19-Hydroxytabersonine; 16-Hydroxytabersonine; 16-Methoxytabersonine; Lochnericine; Horhammericine; Dialdehyde; 4,21-Dehydrocorynantheine aldehyde; Cathenamine; 19-epi-Cathenamine; Tetrahydroalstonine; 19-epi-Ajmalicine; Stemmadenine; Minovincinine; Echitovenine; Vinorine; 1,2-Dihydrovomilenine; 17-O-Acetylnorajmaline; Norajmaline; Lochnerinine; 17-O-Acetylajmaline; Chanoclavine-I aldehyde; Festuclavine; 6,8-Dimethyl-6,7-didehydroergoline; 4-Dimethylallyl-L-abrine; Fumigaclavine A; Fumigaclavine B; Fumigaclavine C; 6,8-Dimethyl-6,7,8,9-tetradehydroergoline; (3R)-3-Hydroxy-16-methoxy-1,2-didehydro-2,3-dihydrotabersonine; (3R)-3-Hydroxy-2,3-dihydrotabersonine; (3R)-3-Hydroxy-1,2-didehydro-2,3-dihydrotabersonine; 4-Hydroxytryptamine; 4-Hydroxy-L-tryptophan; Norbaeocystin; Baeocystin; Dihydrochanoclavine-I aldehyde; Paspalic acid; Rhazimal; 17-Dehydropreakuammicine; Norfluorocurarine; 18-Hydroxynorfluorocurarine; Wieland-Gumlich aldehyde; Diaboline; Prestrychnine; Isostrychnine; 10-Hydroxystrychnine; beta-Colubrine; 11-Demethylbrucine; Stemmadenine acetate; Precondylocarpine acetate; Dihydroprecondylocarpine acetate; 3,17-Didehydrostemmadenine; 17-Dehydrostemmadenine; 4-Methylajmaline; Rhazimol; Akuammiline; Dehydrosecodine; 17-Dehydropreakuammicine hydrate

[Related pathways]
Phenylalanine, tyrosine and tryptophan biosynthesis; Monoterpenoid biosynthesis

[References]
Rijhwani SK and Shanks JV. Effect of elicitor dosage and exposure time on biosynthesis of indole alkaloids by Catharanthus roseus hairy root cultures. Biotechnol Prog 14:442-9 (1998) PMID:9622525
Madyastha KM et al. S-Adenosyl-L-methionine: loganic acid methyltransferase. A carboxyl-alkylating enzyme from Vinca rosea. J Biol Chem 248:2497-501 (1973) PMID:4698228
Treimer JF and Zenk MH. Purification and properties of strictosidine synthase, the key enzyme in indole alkaloid formation. Eur J Biochem 101:225-33 (1979) PMID:510306
Geerlings A et al. Molecular cloning and analysis of strictosidine beta-D-glucosidase, an enzyme in terpenoid indole alkaloid biosynthesis in Catharanthus roseus. J Biol Chem 275:3051-6 (2000) doi:10.1074/jbc.275.5.3051
Stockigt J et al. Synthesis of ajmalicine and related indole alkaloids by cell free extracts of Catharanthus roseus cell suspension cultures. FEBS Lett 70:267-70 (1976) PMID:11128
St-Pierre B and De Luca V. A Cytochrome P-450 Monooxygenase Catalyzes the First Step in the Conversion of Tabersonine to Vindoline in Catharanthus roseus. Plant Physiol 109:131-139 (1995) doi:10.1104/pp.109.1.131
Schroder G et al. Light-induced cytochrome P450-dependent enzyme in indole alkaloid biosynthesis: tabersonine 16-hydroxylase. FEBS Lett 458:97-102 (1999) doi:10.1016/S0014-5793(99)01138-2
Sottomayor M et al. Purification and characterization of alpha-3',4'-anhydrovinblastine synthase (peroxidase-like) from Catharanthus roseus (L.) G. Don. FEBS Lett 428:299-303 (1998) PMID:9654153
Furuya T et al. Biotransformation of tabersonine in cell suspension cultures of Catharanthus roseus. Phytochemistry 31:3065-8 (1992) PMID:1368411
Laflamme P et al. Molecular and biochemical analysis of a madagascar periwinkle root-specific minovincinine-19-hydroxy-o-acetyltransferase. Plant Physiol 125:189-98 (2001) doi:10.1104/pp.125.1.189
Jain S et al. The biosynthesis of beta-carboline and quinolizidine alkaloids of Alangium lamarckii. Phytochemistry 60:853-9 (2002) doi:10.1016/S0031-9422(02)00057-2
Fricke J et al. Enzymatic Synthesis of Psilocybin. Angew Chem Int Ed Engl 56:12352-12355 (2017) doi:10.1002/anie.201705489
